# RNA processing > organelle machinery > RNA modification > C-to-U RNA editing > RNA editing factor (MORF)

Organism: Lolium perenne
Source: MapMan bin assignment (PLAZA 5.0)

Genes assigned to this bin (8):
- V3.Lp_chr5_0G16234
- V3.Lp_chr1_0G6138
- V3.Lp_chr2_0G20558
- V3.Lp_chr7_0.1G7430
- V3.Lp_chr7_0.1G4148
- V3.Lp_chr6_0G10404
- V3.Lp_chr7_0.1G330
- V3.Lp_chr4_0G10984

Identifier: 16.11.3.3.1
Parent bin: RNA processing > organelle machinery > RNA modification > C-to-U RNA editing
